Organism: Halogranum rubrum. Proteins placed by automatic annotation (unreviewed entries).

Sub-pathway: spermidine from putrescine
Step 1 of 1: spermidine synthase (EC 2.5.1.16). Genes: speE (SAMN04487950_0329, A0A1I4B7V5), speE (SAMN04487950_1055, A0A1I4CA24)
  S-adenosyl 3-(methylsulfanyl)propylamine + putrescine = S-methyl-5'-thioadenosine + spermidine + H(+) [RHEA:12721]

Pathway: spermidine biosynthesis (amine and polyamine biosynthesis) in Halogranum rubrum.
